Pathway: Tyrosine metabolism - Bacillus haikouensis
KEGG pathway bhai00350
Organism: Bacillus haikouensis (Prokaryotes > Bacteria > Bacilli > Bacillus)
Genes are placed on KEGG's reference pathway by orthology. The organism may not use every step.
Class: Metabolism > Amino acid metabolism

[Reactions]
- L-Tyrosine <=> 3-(4-Hydroxyphenyl)pyruvate. L-Tyrosine + 2-Oxoglutarate <=> 3-(4-Hydroxyphenyl)pyruvate + L-Glutamate (R00734, EC 2.6.1.1, 2.6.1.9). Catalysed by aspartate aminotransferase: KJK41_14135; histidinol-phosphate aminotransferase: KJK41_14275, KJK41_02330.
- 3-(4-Hydroxyphenyl)pyruvate => Homogentisate. 3-(4-Hydroxyphenyl)pyruvate + Oxygen <=> Homogentisate + CO2 (R02521, EC 1.13.11.27). Catalysed by 4-hydroxyphenylpyruvate dioxygenase: hppD (KJK41_02325).
- Homogentisate => 4-Maleylacetoacetate. Homogentisate + Oxygen <=> 4-Maleylacetoacetate (R02519, EC 1.13.11.5). Catalysed by homogentisate 1,2-dioxygenase: KJK41_02345.
- Tyramine => 4-Hydroxyphenylacetaldehyde. Tyramine + H2O + Oxygen <=> 4-Hydroxyphenylacetaldehyde + Ammonia + Hydrogen peroxide (R02382, EC 1.4.3.4). Catalysed by monoamine oxidase: KJK41_18160.
- L-Tyrosine <=> 3-(4-Hydroxyphenyl)pyruvate. L-Tyrosine + H2O + NAD+ <=> 3-(4-Hydroxyphenyl)pyruvate + Ammonia + NADH + H+ (R09830, EC 1.4.1.20). Catalysed by phenylalanine dehydrogenase: KJK41_02300.
- Succinate semialdehyde => Succinate. Succinate semialdehyde + NAD+ + H2O <=> Succinate + NADH + H+ (R00713, EC 1.2.1.16). Catalysed by succinate-semialdehyde dehydrogenase / glutarate-semialdehyde dehydrogenase: KJK41_05820.
- Succinate semialdehyde => Succinate. Succinate semialdehyde + NADP+ + H2O <=> Succinate + NADPH + H+ (R00714, EC 1.2.1.16, 1.2.1.79). Catalysed by succinate-semialdehyde dehydrogenase / glutarate-semialdehyde dehydrogenase: KJK41_05820.
- Dopamine => 3,4-Dihydroxyphenylacetaldehyde. Dopamine + H2O + Oxygen <=> 3,4-Dihydroxyphenylacetaldehyde + Ammonia + Hydrogen peroxide (R04300, EC 1.4.3.4). Catalysed by monoamine oxidase: KJK41_18160.
- 3-Methoxytyramine => 3-Methoxy-4-hydroxyphenylacetaldehyde. 3-Methoxytyramine + H2O + Oxygen <=> 3-Methoxy-4-hydroxyphenylacetaldehyde + Hydrogen peroxide + Ammonia (R04890, EC 1.4.3.4). Catalysed by monoamine oxidase: KJK41_18160.
- L-Noradrenaline => 3,4-Dihydroxymandelaldehyde. L-Noradrenaline + H2O + Oxygen <=> 3,4-Dihydroxymandelaldehyde + Ammonia + Hydrogen peroxide (R02532, EC 1.4.3.4). Catalysed by monoamine oxidase: KJK41_18160.
- L-Normetanephrine => 3-Methoxy-4-hydroxyphenylglycolaldehyde. L-Normetanephrine + H2O + Oxygen <=> 3-Methoxy-4-hydroxyphenylglycolaldehyde + Ammonia + Hydrogen peroxide (R04893, EC 1.4.3.4). Catalysed by monoamine oxidase: KJK41_18160.
- L-Adrenaline => 3,4-Dihydroxymandelaldehyde. L-Adrenaline + H2O + Oxygen <=> 3,4-Dihydroxymandelaldehyde + Methylamine + Hydrogen peroxide (R02919, EC 1.4.3.4). Catalysed by monoamine oxidase: KJK41_18160.
- L-Metanephrine => 3-Methoxy-4-hydroxyphenylglycolaldehyde. L-Metanephrine + H2O + Oxygen <=> 3-Methoxy-4-hydroxyphenylglycolaldehyde + Hydrogen peroxide + Methylamine (R04894, EC 1.4.3.4). Catalysed by monoamine oxidase: KJK41_18160.
- 3,4-Dihydroxyphenylethyleneglycol <=> 3,4-Dihydroxymandelaldehyde. 3,4-Dihydroxyphenylethyleneglycol + NAD+ <=> 3,4-Dihydroxymandelaldehyde + NADH + H+ (R04880, EC 1.1.1.1). Catalysed by alcohol dehydrogenase: KJK41_12630; S-(hydroxymethyl)glutathione dehydrogenase / alcohol dehydrogenase: KJK41_10160, KJK41_03485, KJK41_04415.
